One subsystem of EMBL GEMs Pseudophaeobacter leonis 306, a genome-scale metabolic model of Pseudophaeobacter leonis 306: 3 reactions and 1 gene.
The model file names no subsystems; reactions are grouped by the subsystem or pathway that their identifiers have in BiGG, VMH, KEGG or MetaCyc, so a group may be only a fragment of its pathway.

- DAMP + DATP <=> 2 DADP in the cytosol. Adenylate kinase (d form), encoded by WP_083101292.1.
- CMP + CTP <=> 2 CDP in the cytosol. Adenylate kinase, encoded by WP_083101292.1.
- CTP + DCMP <=> CDP + DCDP in the cytosol. Adenylate kinase, encoded by WP_083101292.1.

Subsystem: Nucleotides